UDP-alpha-D-glucuronate biosynthesis in Thalassospira mesophila

Class: Nucleotide-sugar biosynthesis. Proteins placed by automatic annotation (unreviewed entries).

Sub-pathway: UDP-alpha-D-glucuronate from UDP-alpha-D-glucose
Step 1 of 1: UDP-glucose 6-dehydrogenase (EC 1.1.1.22). Genes: TMES_15200 (A0A1Y2KXR5)
  UDP-alpha-D-glucose + 2 NAD(+) + H2O = UDP-alpha-D-glucuronate + 2 NADH + 3 H(+) [RHEA:23596]
